# RNA processing > organelle machinery > RNA modification > C-to-U RNA editing > PPR-type RNA editing factor activities > RNA editing factor (OTP85)

Organism: Panicum hallii
Source: MapMan bin assignment (PLAZA 5.0)

Genes assigned to this bin (1):
- Pahal.9G052900

Identifier: 16.11.3.3.4.50
Parent bin: RNA processing > organelle machinery > RNA modification > C-to-U RNA editing > PPR-type RNA editing factor activities
